Protein ubiquitination in Haliaeetus albicilla

Class: Protein modification. Proteins placed by automatic annotation (unreviewed entries).

Member: small monomeric GTPase (EC 3.6.5.2). Genes: Rab40b (HALALB_R00063, A0A7K7MUX5), Rab40c (HALALB_R00698, A0A7K7NL40)
  GTP + H2O = GDP + phosphate + H(+) [RHEA:19669]
Other members. Genes: Cish (HALALB_R13050, A0A091NVP9), Socs5 (HALALB_R05229, A0A091NW27), Fbxo25 (HALALB_R12118, A0A091P3S6), Cbll1 (HALALB_R04246, A0A091P420), Traf6 (HALALB_R14383, A0A091P4A5), Cul4b (HALALB_R05471, A0A091P5J0), Rnf182_0 (HALALB_R11532, A0A091P6C4), Asb5 (HALALB_R11972, A0A091P7P6), Rnf2 (HALALB_R05907, A0A091P8G3), Socs1_0 (HALALB_R03710, A0A091PA87), Rnf185 (HALALB_R10853, A0A091PEP1), Klhl25 (HALALB_R05398, A0A091PKQ3), Rnf166 (HALALB_R09921, A0A091PLF5), Kctd21 (HALALB_R12886, A0A091PN50), Spsb4 (HALALB_R14113, A0A091PUA0), Anapc16 (HALALB_R00662, A0A091PVP7), Asb15 (HALALB_R08035, A0A091PY51), Spsb1 (HALALB_R09530, A0A091QKS8), Skp1 (HALALB_R01766, A0A091QQ78), Fbxo43 (HALALB_R11255, A0A7K7MSB9), Fbxo32 (HALALB_R11274, A0A7K7MSC8), Dcaf13 (HALALB_R09621, A0A7K7MSI1), Mylip (HALALB_R13139, A0A7K7MSS2), Asb14 (HALALB_R14488, A0A7K7MTC4), Cblb (HALALB_R07702, A0A7K7MVD3), Smurf1 (HALALB_R09145, A0A7K7MVH9), March11 (HALALB_R11735, A0A7K7MYT7), Rnf114 (HALALB_R09604, A0A7K7MZ19), Sh3rf1 (HALALB_R11965, A0A7K7MZ53), Fbxo5 (HALALB_R01704, A0A7K7MZT4), Mkrn1_0 (HALALB_R05320, A0A7K7N006), Prkn (HALALB_R11328, A0A7K7N020), Wsb1 (HALALB_R07803, A0A7K7N046), Asb10 (HALALB_R01517, A0A7K7N0Q2), Dtx3l_0 (HALALB_R01798, A0A7K7N0S5), March4 (HALALB_R12996, A0A7K7N1G3), Socs6 (HALALB_R14719, A0A7K7N1I2), Cul2 (HALALB_R01540, A0A7K7N1Z8), Klhl3 (HALALB_R01734, A0A7K7N290), Hectd1 (HALALB_R04220, A0A7K7N2E3), Ube4a (HALALB_R00515, A0A7K7N310), Rnf146 (HALALB_R02265, A0A7K7N3C6), Asb4 (HALALB_R02476, A0A7K7N3U6), Wsb2 (HALALB_R10807, A0A7K7N4U1), Klhl22 (HALALB_R10867, A0A7K7N552), Asb3 (HALALB_R09680, A0A7K7N5B7), Dtx1 (HALALB_R10823, A0A7K7N5E6), Cbl (HALALB_R03315, A0A7K7N5Z2), Cul4a (HALALB_R05598, A0A7K7N677), Sh3rf3 (HALALB_R13395, A0A7K7N6H0), Znrf3 (HALALB_R05130, A0A7K7N6U2), Ubac1 (HALALB_R06710, A0A7K7N7U4), Klhl17 (HALALB_R13265, A0A7K7N8H6), Asb6 (HALALB_R09962, A0A7K7N8T0), Ube4b (HALALB_R09492, A0A7K7N9B3), Dtx4 (HALALB_R12593, A0A7K7NBB2), Prpf19 (HALALB_R07663, A0A7K7NBD5), Ddb1 (HALALB_R07665, A0A7K7NBJ6), Asb7 (HALALB_R11917, A0A7K7NDC4), Uhrf2 (HALALB_R06813, A0A7K7NDM6), Cul3 (HALALB_R13519, A0A7K7NDW9), Trip12 (HALALB_R13516, A0A7K7NDX5), Tulp4 (HALALB_R01119, A0A7K7NEU5), Rnf43 (HALALB_R14976, A0A7K7NF35), Hecw1 (HALALB_R10275, A0A7K7NF70), Spop (HALALB_R11033, A0A7K7NFX0), Dtx3l_1 (HALALB_R11086, A0A7K7NG18), Nmi_1 (HALALB_R16449, A0A7K7NGA3), Socs7 (HALALB_R11090, A0A7K7NGB4), Siah3 (HALALB_R11795, A0A7K7NGM9), Tiparp (HALALB_R13754, A0A7K7NH65), Asb2 (HALALB_R14581, A0A7K7NH85), Socs4 (HALALB_R05635, A0A7K7NHS5), Fbxo45 (HALALB_R11381, A0A7K7NHY8), Nedd4l (HALALB_R01272, A0A7K7NJJ0), Asb12 (HALALB_R06886, A0A7K7NKI2), Wwp2 (HALALB_R13190, A0A7K7NKM5), Fbxo31 (HALALB_R09910, A0A7K7NKQ4), Spsb3 (HALALB_R00719, A0A7K7NL30), Ltn1_0 (HALALB_R02717, A0A7K7NL78), Ltn1_1 (HALALB_R02718, A0A7K7NL86), Nedd4 (HALALB_R06954, A0A7K7NLV2), Rnf152 (HALALB_R10472, A0A7K7NM03), Asb11 (HALALB_R10421, A0A7K7NMU9), Uba6 (HALALB_R07106, A0A7K7NNF1), Asb9 (HALALB_R10415, A0A7K7NNF3), Neurl2 (HALALB_R08118, A0A7K7NNQ5), Rnf182_1 (HALALB_R14624, A0A7K7NNS5), Socs3 (HALALB_R11637, A0A7K7NP27), Dtx2 (HALALB_R07309, A0A7K7NPD5), Rnf138 (HALALB_R10477, A0A7K7NPT2), Asb13 (HALALB_R10130, A0A7K7NQC2), Rad18 (HALALB_R13884, A0A7K7NRG1), Asb18 (HALALB_R01238, A0A7K7NSA0), Siah2 (HALALB_R08564, A0A7K7NSC5), Klhl21 (HALALB_R13827, A0A7K7NSG8), Asb1 (HALALB_R00029, A0A7K7NTU6), Siah1 (HALALB_R07413, A0A7K7NUS4), Mib1 (HALALB_R14000, A0A7K7NUV5), Asb8 (HALALB_R14886, A0A7K7NV88), Mib2 (HALALB_R06036, A0A7K7NVB2), Cul5 (HALALB_R06045, A0A7K7NVZ6), Anapc2 (HALALB_R05843, A0A7K7NW24), Rbck1 (HALALB_R13935, A0A7K7NWT8), Klhl15_1 (HALALB_R12369, A0A7K7NWZ4), Rnf20 (HALALB_R01454, A0A7K7NWZ8), Dtx3 (HALALB_R15785, A0A7K7NXC5), Klhl15_0 (HALALB_R04515, A0A7K7NXN1), Ubr1 (HALALB_R14103, A0A7K7NXX9), Keap1 (HALALB_R15916, A0A7K7NY77), Rnf2a (HALALB_R04571, A0A7K7NYQ3), Rnf40 (HALALB_R15671, A0A7K7NZV8), Klhl36_0 (HALALB_R07581, A0A7K7P008)
